A KEGG organism pathway
Organism: Temnothorax longispinosus (Eukaryotes > Animals > Insects > Hymenoptera)
Genes are placed on KEGG's reference pathway by orthology. The organism may not use every step.
Only part of this genome's gene assignments is listed here.

## Interactions and regulation (reference wiring, genes placed by orthology)
* Key: -> activation, -| inhibition, => induced expression, =| repressed expression, --- binding, -+- dissociation, ..> indirect effect, -/- lost interaction, ... state change.
* Raptor --- Tor
* Tor --- Lst8
* the complex of Raptor + Tor + Lst8 -| the complex of Atg1 + Atg13 + Atg101 (phosphorylation)
* the complex of Raptor + Tor + Lst8 -> Tap42
* Tap42 -> Mts
* Mts -| the complex of Atg1 + Atg13 + Atg101 (dephosphorylation)
* Atg1 -> Atg13
* Atg13 --- Atg101
* Pi3k59f -> 1-Phosphatidyl-D-myo-inositol (phosphorylation)
* Atg10 -> Atg12
* Atg5 --- Atg12
* Atg16 --- the complex of Atg12 + Atg5
* the complex of Atg16 + Atg12 + Atg5 -> Atg8a (indirect effect)
* the complex of Atg16 + Atg12 + Atg5 -> Atg3
* Atg3 -> Atg8a
* Atg4b/Atg4a -> Atg8a
* Atg4b/Atg4a -| the complex of Atg8a + Phosphatidylethanolamine
* Atg7 -> Atg12; Atg8a

## Genes
* Pi3k59f (139819288): phosphatidylinositol 3-kinase [K00914; EC 2.7.1.137]
* Mts (139810520): serine/threonine-protein phosphatase 2A catalytic subunit [K04382; EC 3.1.3.16]
* Tor (139809071): serine/threonine-protein kinase mTOR [K07203; EC 2.7.11.1]
* Raptor (139823376): regulatory associated protein of mTOR [K07204]
* Lst8 (139813574): target of rapamycin complex subunit LST8 [K08266]
* Atg1 (139819437): serine/threonine-protein kinase ULK2 [K08269; EC 2.7.11.1]
* Atg13 (139817341): autophagy-related protein 13 [K08331]
* Vps15 (139821942): phosphoinositide-3-kinase, regulatory subunit 4 [K08333; EC 2.7.11.1]
* Atg6 (139818789): beclin [K08334]
* Atg12 (139822673): ubiquitin-like protein ATG12 [K08336]
* Atg7 (139814394): ubiquitin-like modifier-activating enzyme ATG7 [K08337]
* Atg5 (139819903): autophagy-related protein 5 [K08339]
* Atg8a (139823070): GABA(A) receptor-associated protein [K08341]
* Atg4b (139822530): cysteine protease ATG4 [K08342; EC 3.4.22.-]
* Atg4a (139822549): cysteine protease ATG4 [K08342; EC 3.4.22.-]
* Atg3 (139819274): ubiquitin-like-conjugating enzyme ATG3 [K08343]
* Tap42 (139821009): immunoglobulin-binding protein 1 [K17606]
* Atg10 (139816363): ubiquitin-like-conjugating enzyme ATG10 [K17888]
* Atg16 (139823347): autophagy-related protein 16-1 [K17890]
* Atg2 (139813511): autophagy-related protein 2 [K17906]
* Atg9 (139816127): autophagy-related protein 9 [K17907]
* Atg18a (139823336): autophagy-related protein 18 [K17908]
* Atg101 (139811982): autophagy-related protein 101 [K19730]

Name of this pathway: Autophagy - other - Temnothorax longispinosus
KEGG pathway tln04136
Class: Cellular Processes > Transport and catabolism
